Organism: Cyanobacterium stanieri PCC 7202. Proteins placed by automatic annotation (unreviewed entries).

Sub-pathway: 5-phospho-alpha-D-ribose 1-diphosphate from D-ribose 5-phosphate (route I)
Step 1 of 1: ribose-phosphate diphosphokinase (EC 2.7.6.1). Genes: prs (Cyast_0855, K9YK26)
  D-ribose 5-phosphate + ATP = 5-phospho-alpha-D-ribose 1-diphosphate + AMP + H(+) [RHEA:15609]

Pathway: 5-phospho-alpha-D-ribose 1-diphosphate biosynthesis (metabolic intermediate biosynthesis) in Cyanobacterium stanieri PCC 7202.
